Organism: Triticum turgidum
Source: MapMan bin assignment (PLAZA 5.0)

Genes assigned to this bin (1):
- TRITD5Bv1G053210

MapMan bin: Lipid metabolism > lipid trafficking > endoplasmic reticulum-plastid lipid transfer > lipid trafficking cofactor (TGD5)
Identifier: 5.8.2.4
Parent bin: Lipid metabolism > lipid trafficking > endoplasmic reticulum-plastid lipid transfer
